# Biosynthesis of various plant secondary metabolites - Mycolicibacterium parafortuitum
KEGG pathway mpat00999
Organism: Mycolicibacterium parafortuitum (Prokaryotes > Bacteria > Actinomycetota > Mycolicibacterium)
Genes are placed on KEGG's reference pathway by orthology. The organism may not use every step.
Only part of this genome's gene assignments is listed here.
Class: Metabolism > Biosynthesis of other secondary metabolites

## Reactions
- L-Methionine => S-Adenosyl-L-methionine. Orthophosphate + Diphosphate + S-Adenosyl-L-methionine <=> ATP + L-Methionine + H2O (R00177, EC 2.5.1.6). Catalysed by S-adenosylmethionine synthetase: metK (MPNTM1_04348).
